MapMan bin: Vesicle trafficking > multi-pathway trafficking regulation > vesicle tethering > Golgin-mediated tethering > golgin (CASP)
Species: Arabidopsis thaliana
Database: MapMan bin assignment (MapMan store resource 532)
Identifier: 22.5.2.10.2
Parent bin: Vesicle trafficking > multi-pathway trafficking regulation > vesicle tethering > Golgin-mediated tethering

Genes assigned to this bin (1):
- CASP (CCAAT-displacement protein alternatively spliced product)
